FMN biosynthesis in Rhodotorula toruloides

Class: Cofactor biosynthesis. Proteins placed by automatic annotation (unreviewed entries).

Other members. Genes: FGENESH: predicted gene_10.1 (BN2166_0051640, A0A0K3CK48)
